Putative Transporters in Mycobacterium acapulcensis CSURP1424
Subsystem of EMBL GEMs Mycobacterium acapulcensis CSURP1424, a genome-scale metabolic model of Mycobacterium acapulcensis CSURP1424. It holds 3 reactions and 2 genes.
The model file names no subsystems; reactions are grouped by the subsystem or pathway that their identifiers have in BiGG, VMH, KEGG or MetaCyc, so a group may be only a fragment of its pathway.

1. D-glucarate transport via proton symport, reversible
   D-Glucarate [extracellular space] + H+ [extracellular space] <=> D-Glucarate [cytosol] + H+ [cytosol]
   Genes: WP_064399136.1

2. 3-hydroxycinnamic acid transport via proton symport, reversible
   3-hydroxycinnamic acid [extracellular space] + H+ [extracellular space] <=> 3-hydroxycinnamic acid [cytosol] + H+ [cytosol]
   Genes: WP_066810595.1

3. 3-(3-hydroxyphenyl)propionate transport via proton symport, reversible
   3-(3-hydroxy-phenyl)propionate [extracellular space] + H+ [extracellular space] <=> 3-(3-hydroxy-phenyl)propionate [cytosol] + H+ [cytosol]
   Genes: WP_066810595.1

Genes: WP_064399136.1, WP_066810595.1